FMN biosynthesis in Bacillus yapensis

Class: Cofactor biosynthesis. Proteins placed by automatic annotation (unreviewed entries).

Sub-pathway: FMN from riboflavin (ATP route)
Step 1 of 1: riboflavin kinase (EC 2.7.1.26); FAD synthase (EC 2.7.7.2). Genes: ribF (EKG37_03045, A0A431WK95)
  riboflavin + ATP = FMN + ADP + H(+) [RHEA:14357]
  FMN + ATP + H(+) = FAD + diphosphate [RHEA:17237]
